# Vesicle trafficking > Coat protein II (COPII) coatomer machinery

Organism: Galdieria sulphuraria
Source: MapMan bin assignment (Mercator4 X4, Ensembl Plants 39)

Vesicle trafficking > Coat protein II (COPII) coatomer machinery > coat protein complex (6):
- Gasu_26230 (protein transport protein Sec23A)
- Gasu_27720 (transducin family protein / WD-40 repeat family protein)
- Gasu_07280 (uncharacterized protein)
- Gasu_26520 (protein transport protein Sec24-like protein)
- Gasu_00480 (protein transport protein Sec24-like protein)
- Gasu_36350 (transducin family protein / WD-40 repeat family protein)

Vesicle trafficking > Coat protein II (COPII) coatomer machinery > coat protein recruiting (1):
- Gasu_19570 (ADP-ribosylation factor)

Identifier: 22.4
Parent bin: Vesicle trafficking
Child terms with annotated genes: Vesicle trafficking > Coat protein II (COPII) coatomer machinery > coat protein complex (6); Vesicle trafficking > Coat protein II (COPII) coatomer machinery > coat protein recruiting (1)
